Protoporphyrin-IX biosynthesis in Pontibacillus litoralis JSM 072002

Class: Porphyrin-containing compound metabolism. Proteins placed by automatic annotation (unreviewed entries).

Sub-pathway: 5-aminolevulinate from L-glutamyl-tRNA(Glu)
Step 1 of 2: glutamyl-tRNA reductase (EC 1.2.1.70). Genes: hemA (N784_01470, A0A0A5GCX3)
  (S)-4-amino-5-oxopentanoate + tRNA(Glu) + NADP(+) = L-glutamyl-tRNA(Glu) + NADPH + H(+) [RHEA:12344]
Step 2 of 2: glutamate-1-semialdehyde 2,1-aminomutase (EC 5.4.3.8). Genes: hemL (N784_10225, A0A0A5GA92), hemL (N784_01445, A0A0A5GAK2)
  (S)-4-amino-5-oxopentanoate = 5-aminolevulinate [RHEA:14265]

Sub-pathway: coproporphyrinogen-III from 5-aminolevulinate
Step 1 of 4: porphobilinogen synthase (EC 4.2.1.24). Genes: N784_01450 (A0A0A5GD53)
  2 5-aminolevulinate = porphobilinogen + 2 H2O + H(+) [RHEA:24064]
Step 3 of 4: uroporphyrinogen-III synthase (EC 4.2.1.75). Genes: N784_01455 (A0A0A5GAZ6)
  hydroxymethylbilane = uroporphyrinogen III + H2O [RHEA:18965]
Step 4 of 4: uroporphyrinogen decarboxylase (EC 4.1.1.37). Genes: hemE (N784_12050, A0A0A5FY71)
  uroporphyrinogen III + 4 H(+) = coproporphyrinogen III + 4 CO2 [RHEA:19865]
